A KEGG organism pathway
Organism: Sphingomonas lutea (Prokaryotes > Bacteria > Alphaproteobacteria > Sphingomonas)
The steps and any description are KEGG's general ones. This genome's genes are matched to them by orthology.
Only part of this genome's gene assignments is listed here.

Reactions:
  Palmitoyl-CoA => 3-Dehydrosphinganine. Palmitoyl-CoA + L-Serine <=> 3-Dehydrosphinganine + CoA + CO2 (R01281, EC 2.3.1.50). Catalysed by serine palmitoyltransferase: H9L13_04200.

Name of this pathway: Sphingolipid metabolism - Sphingomonas lutea
KEGG pathway slut00600
Class: Metabolism > Lipid metabolism
